One subsystem of EMBL GEMs Pontibacillus litoralis JSM 072002, a genome-scale metabolic model of Pontibacillus litoralis JSM 072002: 7 reactions and 8 genes.
The model file names no subsystems; reactions are grouped by the subsystem or pathway that their identifiers have in BiGG, VMH, KEGG or MetaCyc, so a group may be only a fragment of its pathway.

- H2O + 2-Methylprop-2-enoyl-CoA → (S)-3-Hydroxyisobutyryl-CoA in the cytosol. 3-hydroxyacyl-CoA dehydratase (3-hydroxyisobutyryl-CoA) (mitochondria) (EC 4.2.1.17), no gene assigned.
- H2O + Trans-2-Methylbut-2-enoyl-CoA ⇌ (S)-3-Hydroxy-2-methylbutyryl-CoA in the cytosol. 2 Methylprop 2 enoyl CoA  2 Methylbut 2 enoyl CoA (EC 4.2.1.17), encoded by WP_036831319.1.
- NAD+ + (S)-3-Hydroxy-2-methylbutyryl-CoA ⇌ H+ + NADH + 2-Methyl-3-acetoacetyl-CoA in the cytosol. 3 hydroxyacyl CoA dehydrogenase  2 Methylacetoacetyl CoA (EC 1.1.1.35), encoded by WP_036835104.1.
- CoA + 2-Methyl-3-acetoacetyl-CoA → Acetyl-CoA + Propanoyl-CoA in the cytosol. 2-Methylacetyl-CoA thiolase (EC 2.3.1.9), encoded by WP_036834364.1 or WP_036835103.1.
- 4-Methyl-2-oxopentanoate + CoA + NAD+ → CO2 + NADH + Isovaleryl-CoA in the cytosol. 2-oxoisovalerate dehydrogenase (acylating; 4-methyl-2-oxopentaoate) (EC 1.2.1.25), encoded by WP_036830831.1 and WP_036830832.1 and WP_036830835.1 and WP_084600096.1.
- 3-Methyl-2-oxobutanoate + CoA + NAD+ → CO2 + NADH + Isobutyryl-CoA in the cytosol. 2-oxoisovalerate dehydrogenase (acylating; 3-methyl-2-oxobutanoate) (EC 1.2.1.25), encoded by WP_036830831.1 and WP_036830832.1 and WP_036830835.1 and WP_084600096.1.
- (S)-3-Methyl-2-oxopentanoate + CoA + NAD+ → CO2 + NADH + 2-Methylbutanoyl-CoA in the cytosol. 2-oxoisovalerate dehydrogenase (acylating; 3-methyl-2-oxopentanoate) (EC 1.2.1.25), encoded by WP_036830831.1 and WP_036830832.1 and WP_036830835.1 and WP_084600096.1.

Genes: WP_036831319.1, WP_036835104.1, WP_036834364.1, WP_036835103.1, WP_036830831.1, WP_036830832.1, WP_036830835.1, WP_084600096.1

Subsystem: Valine, leucine and isoleucine degradation